One subsystem of 1816684.3 (emmamglass/ProbioticsAndWomensHealth), a genome-scale metabolic model of Corynebacterium pacaense: 7 reactions and 9 genes.
The model file names no subsystems; reactions are grouped by the subsystem or pathway that their identifiers have in BiGG, VMH, KEGG or MetaCyc, so a group may be only a fragment of its pathway.
Identifiers like bhm:D558_0941 are KEGG genes, often of other species, which seem to stand in for this genome's matching genes.

1. (S)-2-Hydroxy-2-Phenylacetate:Acceptor 2-Oxidoreductase, EC 1.1.99.31
   (S)-Mandelate + FMN <-> FMNH2 + Benzoylformate  (cytosol)
   Genes: bhm:D558_0941

2. vanillin:NAD oxidoreductase, EC 1.2.1.67
   Vanillin + H2O + NAD <-> Vanillate + NADH + 2 H+  (cytosol)
   Genes: phr:C6569_00880 or pstg:E8M01_18255

3. Nitrile aminohydrolase, EC 3.5.5.1
   Cyanobenzene + 2 H2O <-> NH3 + Benzoate  (cytosol)
   Genes: sky:D0C37_08405

4. Benzoyl phosphate phosphohydrolase, EC 3.6.1.7
   Benzoyl phosphate + H2O -> Phosphate + H+ + Benzoate  (cytosol)
   Genes: cef:CE1973

5. Acylamide aminohydrolase, EC 3.5.1.4
   Benzamide + H2O -> NH3 + Benzoate  (cytosol)
   Genes: roa:Pd630_LPD07014 or lagg:B0E33_10030 or cfk:CFRA_11070 or vei:Veis_0353

6. Anthranilate,Nadph:Oxygen Oxidoreductase (3-Hydroxylating, Deaminating), EC 1.14.13.35
   NADPH + O2 + 2 H+ + Anthranilate -> 2,3-Dihydroxybenzoate + NADP + NH3  (cytosol)

7. Anthranilate,Nadph:Oxygen Oxidoreductase (1,2-Hydroxylating, Deaminating, Decarboxylating), EC 1.14.12.1
   NADPH + O2 + 3 H+ + Anthranilate -> NADP + CO2 + NH3 + Catechol  (cytosol)

Subsystem: Aminobenzoate degradation